Organism: Homo sapiens
Evidence: text mining, prediction, high-throughput screens or automatic expansion of pathway diagrams; not curated as such by hand

Text-mined or predicted regulation:
1. EGF (Pro-epidermal growth factor) acts on [this gene product] [BEL-Large-Corpus; PMID 17081983]
2. Transcription factors without a cited paper, each regulates transcription of [this gene product]: BRCA1, FOXA2, NR3C1, TCF4 [ENCODE-proximal]; CTCF, STAT1 [ARACNe-GTEx, PAZAR, DoRothEA confidence D]; EGR1, GATA2 [PAZAR, DoRothEA confidence D]; ETS1, FOXA1 [ENCODE-proximal, PAZAR, DoRothEA confidence D]; GLYR1 [ReMap, DoRothEA confidence D]; ZBTB33 [ENCODE-proximal, HOCOMOCO, JASPAR, ReMap, DoRothEA confidence C]
3. Phosphorylation at Ser334 by EGF [BEL-Large-Corpus; PMID 17081983]
4. Phosphorylation at Ser338 by EGF [BEL-Large-Corpus; PMID 17081983]
5. Phosphorylation at Ser393 by EGF [BEL-Large-Corpus; PMID 17081983]
6. Phosphorylation at Ser394 by EGF [BEL-Large-Corpus; PMID 17081983]
7. Phosphorylation at Thr1246 by EGF [BEL-Large-Corpus; PMID 17081983]

Target: CDK12
Identifier: Q9NYV4
Protein name: Cyclin-dependent kinase 12